Phenylacetate degradation in Flavipsychrobacter stenotrophus

Class: Aromatic compound metabolism. Proteins placed by automatic annotation (unreviewed entries).

Member: phenylacetate--CoA ligase (EC 6.2.1.30). Genes: CJD36_022135 (A0A2S7SQL2)
  2-phenylacetate + ATP + CoA = phenylacetyl-CoA + AMP + diphosphate [RHEA:20956]
